Organism: Mus caroli. Proteins placed by automatic annotation (unreviewed entries).

Sub-pathway: (S)-allantoin from urate
Step 1 of 3: factor independent urate hydroxylase (EC 1.7.3.3). Genes: LOC110291256 (A0A6P5PGC4)
  urate + O2 + H2O = 5-hydroxyisourate + H2O2 [RHEA:21368]
Step 3 of 3: 2-oxo-4-hydroxy-4-carboxy-5-ureidoimidazoline decarboxylase (EC 4.1.1.97). Genes: Urad (A0A6P5PQ99)
  5-hydroxy-2-oxo-4-ureido-2,5-dihydro-1H-imidazole-5-carboxylate + H(+) = (S)-allantoin + CO2 [RHEA:26301]

Pathway: urate degradation (purine metabolism) in Mus caroli.
